Pinene, camphor and geraniol degradation - Brevibacillus aydinogluensis
KEGG pathway bayd00907
Organism: Brevibacillus aydinogluensis (Prokaryotes > Bacteria > Bacilli > Brevibacillus)
Genes are placed on KEGG's reference pathway by orthology. The organism may not use every step.
Only part of this genome's gene assignments is listed here.
Class: Metabolism > Metabolism of terpenoids and polyketides

[Reactions]
3-Hydroxy-3-(4-methylpent-3-en-1-yl)glutaryl-CoA => 7-Methyl-3-oxo-6-octenoyl-CoA. 3-Hydroxy-3-(4-methylpent-3-en-1-yl)glutaryl-CoA <=> 7-Methyl-3-oxo-6-octenoyl-CoA + Acetate (R08090, EC 4.1.3.4). Catalysed by hydroxymethylglutaryl-CoA lyase: BSPP4475_03665, BSPP4475_06505.
7-Methyl-3-oxo-6-octenoyl-CoA => 5-Methylhex-4-enoyl-CoA. 7-Methyl-3-oxo-6-octenoyl-CoA + CoA <=> 5-Methylhex-4-enoyl-CoA + Acetyl-CoA (R08091, EC 2.3.1.16). Catalysed by acetyl-CoA acyltransferase: BSPP4475_03350.
5-Methyl-3-oxo-4-hexenoyl-CoA => 3-Methylcrotonyl-CoA. 5-Methyl-3-oxo-4-hexenoyl-CoA + CoA <=> 3-Methylcrotonyl-CoA + Acetyl-CoA (R08095, EC 2.3.1.16). Catalysed by acetyl-CoA acyltransferase: BSPP4475_03350.
